Pyrimidine salvage in Magnetospirillum magneticum AMB-1

Genome GCF_000009985.1 (Alphaproteobacteria); 1 of 11 orthologous groups present.

- NrdA, Ribonucleotide reductase alpha subunit (COG0209; EC 1.17.4.1): AMB_RS13810 (WP_043744572.1, 1223 aa), AMB_RS22500 (WP_011386790.1, 781 aa)
  a 2'-deoxyribonucleoside 5'-diphosphate + [thioredoxin]-disulfide + H2O = a ribonucleoside 5'-diphosphate + [thioredoxin]-dithiol
Not found in this genome: Cdd (COG0295), SsnA (COG0402), Upp (COG0035), PyrR (COG2065), Udk (COG0572), DeoA (COG0213), NrdB (COG0208), Tdk (COG1435), Udp (COG2820), URH1 (COG1957)
